1,4-dihydroxy-2-naphthoate biosynthesis in Epilithonimonas vandammei

Class: Quinol/quinone metabolism. Proteins placed by automatic annotation (unreviewed entries).

Sub-pathway: 1,4-dihydroxy-2-naphthoate from chorismate
Step 2 of 7: 2-succinyl-5-enolpyruvyl-6-hydroxy-3-cyclohexene-1-carboxylic-acid synthase (EC 2.2.1.9). Genes: menD (EIB74_02560, A0A3G8Y115)
  isochorismate + 2-oxoglutarate + H(+) = 5-enolpyruvoyl-6-hydroxy-2-succinyl-cyclohex-3-ene-1-carboxylate + CO2 [RHEA:25593]
Step 6 of 7: 1,4-dihydroxy-2-naphthoyl-CoA synthase (EC 4.1.3.36). Genes: menB (EIB74_09870, A0A3G8YG17)
  2-succinylbenzoyl-CoA + H(+) = 1,4-dihydroxy-2-naphthoyl-CoA + H2O [RHEA:26562]
